Wolbachia pipientis wAlbB
=========================

Carbohydrate-active enzymes of this genome, by CAZy family (locus or protein name [GenBank protein]).
Taxonomy ID: 1116230
Lineage: cellular organisms; Bacteria; Pseudomonadati; Pseudomonadota; Alphaproteobacteria; Rickettsiales; Anaplasmataceae; Wolbachieae; Wolbachia; Wolbachia pipientis
Glycoside Hydrolases (GH) in 3 proteins; GlycosylTransferases (GT) in 3 proteins; Carbohydrate Esterases (CE) in 1 proteins

GH25 (3): DEJ70_06535 (fragment) [QBB84333.1]; DEJ70_06560 (fragment) [QBB84337.1]; DEJ70_06595 (fragment) [QBB84342.1]
GT4 (1): DEJ70_07045 [QBB84408.1]
GT28 (1): DEJ70_02390 [QBB84449.1]
GT119 (1): DEJ70_06970 [QBB84396.1]
CE4 (1): DEJ70_01700 [QBB83565.1]